A KEGG organism pathway
Organism: Actinobacillus indolicus (Prokaryotes > Bacteria > other Gammaproteobacteria > Actinobacillus)
The steps and any description are KEGG's general ones. This genome's genes are matched to them by orthology.

Reactions
- Hydrogen selenide => Selenophosphoric acid. ATP + Hydrogen selenide + H2O <=> AMP + Selenophosphoric acid + Orthophosphate (R03595, EC 2.7.9.3). Catalysed by selenide, water dikinase: selD (EXH44_09840).
- L-Seryl-tRNA(Sec) + Selenophosphoric acid => L-Selenocysteinyl-tRNA(Sec). L-Seryl-tRNA(Sec) + Selenophosphoric acid <=> L-Selenocysteinyl-tRNA(Sec) + Orthophosphate (R08219, EC 2.9.1.1). Catalysed by L-seryl-tRNA(Ser) seleniumtransferase: EXH44_06265.
- L-Selenocysteine => L-Selenocystathionine. O-Phosphorylhomoserine + L-Selenocysteine <=> L-Selenocystathionine + Orthophosphate (R04944, EC 2.5.1.48). Catalysed by cystathionine gamma-synthase: EXH44_10495.
- L-Selenocystathionine => Selenohomocysteine. L-Selenocystathionine + H2O <=> Selenohomocysteine + Ammonia + Pyruvate (R04941, EC 4.4.1.13). Catalysed by cysteine-S-conjugate beta-lyase: metC (EXH44_01620).
- Selenohomocysteine => L-Selenomethionine. Selenohomocysteine + 5-Methyltetrahydropteroyltri-L-glutamate <=> L-Selenomethionine + Tetrahydropteroyltri-L-glutamate (R09365, EC 2.1.1.13, 2.1.1.14). Catalysed by 5-methyltetrahydrofolate--homocysteine methyltransferase: metH (EXH44_09425); 5-methyltetrahydropteroyltriglutamate--homocysteine methyltransferase: EXH44_05665.
- L-Selenomethionine => Selenomethionyl-tRNA(Met). ATP + L-Selenomethionine + tRNA(Met) <=> AMP + Diphosphate + Selenomethionyl-tRNA(Met) (R04773, EC 6.1.1.10). Catalysed by methionyl-tRNA synthetase: metG (EXH44_03245).
- L-Selenocysteine => L-Selenocystathionine. O-Succinyl-L-homoserine + L-Selenocysteine <=> L-Selenocystathionine + Succinate (R04946, EC 2.5.1.48). Catalysed by cystathionine gamma-synthase: EXH44_10495.
- Selenite => Hydrogen selenide. Hydrogen selenide + 3 NADP+ + 3 H2O <=> Selenite + 3 NADPH + 5 H+ (R03596, EC 1.8.1.9). Catalysed by thioredoxin reductase (NADPH): trxB (EXH44_02645).
- Methylselenic acid => Methaneselenol. 2 NADPH + 2 H+ + Methylselenic acid <=> 2 NADP+ + 2 H2O + Methaneselenol (R09372, EC 1.8.1.9). Catalysed by thioredoxin reductase (NADPH): trxB.

Name of this pathway: Selenocompound metabolism - Actinobacillus indolicus
KEGG pathway aio00450
Class: Metabolism > Metabolism of other amino acids
